EMBL GEMs Geofilum rubicundum JCM 15548: Carbohydrates and related molecules
Organism: Geofilum rubicundum JCM 15548
3 reactions and 3 genes.
The model file names no subsystems; reactions are grouped by the subsystem or pathway that their identifiers have in BiGG, VMH, KEGG or MetaCyc, so a group may be only a fragment of its pathway.

1. Arabinose reductase (ARABRr), EC 1.1.1.2, 1.1.1.21
   L-Arabinose + H+ + NADPH <-> NADP+ + L Arabinitol  (cytosol)
   Genes: WP_062125657.1

2. Alpha N arabinofuranosidase (LAAF)
   3 H2O + Alpha L Arabinan -> 3 L-Arabinose  (extracellular space)
   Genes: WP_083985135.1

3. B phosphoglucomutase (PGMT_B), EC 5.4.2.6
   Beta D glucose 6 phosphate <-> Beta D Glucose 1 phosphate  (cytosol)
   Genes: WP_062123820.1

Genes: WP_062125657.1, WP_083985135.1, WP_062123820.1